# O-Antigen nucleotide sugar biosynthesis - Xanthomonas cucurbitae
KEGG pathway xcz00541
Organism: Xanthomonas cucurbitae (Prokaryotes > Bacteria > other Gammaproteobacteria > Xanthomonas)
Genes are placed on KEGG's reference pathway by orthology. The organism may not use every step.
Class: Metabolism > Glycan biosynthesis and metabolism

The O-antigen is a repetitive glycan polymer with a repeat unit of two to six sugar residues, and comprises the outermost and immunogenic domain of the lipopolysaccharide (map00540). Most of the sugar residues are derived from nucleotide sugars and the genes for their biosynthesis seem to be well conserved among Gram-negative bacterial species. They include UDP-sugars synthesized from Glc-1P via UDP-Glc or from GlcNAc-1P via UDP-GlcNAc, GDP-sugars synthesized from Fru-6P via GDP-Man, and dTDP-sugars and CDP-sugars synthesized from Glc-1P via dTDP-Glc and CDP-Glc, respectively. CMP-sugars are also synthesized from UDP-GlcNAc. The O-antigen nucleotide sugar biosynthesis genes often form gene clusters with glycosyltransferase genes and other processing genes such as for translocation and polymerization.

[dTDP-L-Rha biosynthesis, Glc-1P => dTDP-L-Rha (module M00793, complete in this genome)]
(1) D-Glucose 1-phosphate => dTDP-glucose. dTTP + D-Glucose 1-phosphate <=> Diphosphate + dTDP-glucose (R02328, EC 2.7.7.24). Catalysed by glucose-1-phosphate thymidylyltransferase: rfbA (EBN15_02455).
(2) dTDP-glucose => dTDP-4-oxo-6-deoxy-D-glucose. dTDP-glucose <=> dTDP-4-oxo-6-deoxy-D-glucose + H2O (R06513, EC 4.2.1.46). Catalysed by dTDP-glucose 4,6-dehydratase: rfbB (EBN15_02450).
(3) dTDP-4-oxo-6-deoxy-D-glucose <=> dTDP-4-dehydro-beta-L-rhamnose (R06514, EC 5.1.3.13). Catalysed by dTDP-4-dehydrorhamnose 3,5-epimerase: rfbC (EBN15_02460).
(4) dTDP-4-dehydro-beta-L-rhamnose => dTDP-L-rhamnose. dTDP-L-rhamnose + NADP+ <=> dTDP-4-dehydro-beta-L-rhamnose + NADPH + H+ (R02777, EC 1.1.1.133). Catalysed by dTDP-4-dehydrorhamnose reductase: rfbD (EBN15_02465).

[GDP-6-deoxy-Tal biosynthesis, GDP-Man => GDP-6-deoxy-Tal (module M01019, complete in this genome)]
(1) GDP-mannose => GDP-4-dehydro-6-deoxy-D-mannose. GDP-mannose <=> GDP-4-dehydro-6-deoxy-D-mannose + H2O (R00888, EC 4.2.1.47). Catalysed by GDPmannose 4,6-dehydratase: gmd (EBN15_02410).
(2) GDP-4-dehydro-6-deoxy-D-mannose => GDP-6-deoxy-D-talose. GDP-6-deoxy-D-talose + NAD+ <=> GDP-4-dehydro-6-deoxy-D-mannose + NADH + H+ (R03396, EC 1.1.1.135). Catalysed by GDP-6-deoxy-D-talose 4-dehydrogenase: EBN15_02415. Alternatively: GDP-6-deoxy-D-talose + NADP+ <=> GDP-4-dehydro-6-deoxy-D-mannose + NADPH + H+ (R03398, EC 1.1.1.135). Catalysed by GDP-6-deoxy-D-talose 4-dehydrogenase: EBN15_02415.

[UDP-GalNAcA biosynthesis, UDP-GlcNAc => UDP-GalNAcA (module M01036, partly present)]
(1) UDP-N-acetyl-alpha-D-glucosamine => UDP-N-acetyl-2-amino-2-deoxy-D-glucuronate. UDP-N-acetyl-alpha-D-glucosamine + 2 NAD+ + H2O <=> UDP-N-acetyl-2-amino-2-deoxy-D-glucuronate + 2 NADH + 2 H+ (R00421, EC 1.1.1.136). Catalysed by UDP-N-acetyl-D-glucosamine/UDP-N-acetyl-D-galactosamine dehydrogenase: EBN15_11260.
(2) UDP-N-acetyl-2-amino-2-deoxy-D-glucuronate <=> UDP-N-acetyl-D-galactosaminuronic acid. Reaction R08706. No gene is listed for this step.
(3) From the substrate of step 1: UDP-N-acetyl-alpha-D-glucosamine => UDP-N-acetyl-D-galactosamine. Reaction R00418. No gene is listed for this step.
(4) UDP-N-acetyl-D-galactosamine => UDP-N-acetyl-D-galactosaminuronic acid. UDP-N-acetyl-D-galactosamine + 2 NAD+ + H2O <=> UDP-N-acetyl-D-galactosaminuronic acid + 2 NADH + 2 H+ (R06894, EC 1.1.1.-). Catalysed by UDP-N-acetyl-D-glucosamine/UDP-N-acetyl-D-galactosamine dehydrogenase: EBN15_11260.

[Further reactions]
UDP-glucose => UDP-glucuronate. UDP-glucose + H2O + 2 NAD+ <=> UDP-glucuronate + 2 NADH + 2 H+ (R00286, EC 1.1.1.22). Catalysed by UDPglucose 6-dehydrogenase: EBN15_06550.
D-Mannose 1-phosphate <=> GDP-mannose. GTP + D-Mannose 1-phosphate <=> Diphosphate + GDP-mannose (R00885, EC 2.7.7.13). Catalysed by mannose-1-phosphate guanylyltransferase / mannose-6-phosphate isomerase: EBN15_02470.
D-Glucose 1-phosphate <=> UDP-glucose. UTP + D-Glucose 1-phosphate <=> Diphosphate + UDP-glucose (R00289, EC 2.7.7.9). Catalysed by UTP--glucose-1-phosphate uridylyltransferase: galU (EBN15_10880).
N-Acetyl-alpha-D-glucosamine 1-phosphate => UDP-N-acetyl-alpha-D-glucosamine. UTP + N-Acetyl-alpha-D-glucosamine 1-phosphate <=> Diphosphate + UDP-N-acetyl-alpha-D-glucosamine (R00416, EC 2.7.7.23). Catalysed by bifunctional UDP-N-acetylglucosamine pyrophosphorylase / glucosamine-1-phosphate N-acetyltransferase: glmU (EBN15_17275).

[Other genes on the map]
EBN15_18350: SDR family NAD(P)-dependent oxidoreductase [K08679; EC 5.1.3.6]

[Compounds on the reference map, across all species]
UDP-glucose; UDP-N-acetyl-alpha-D-glucosamine; UDP-alpha-D-galactose; D-Fructose 6-phosphate; GDP-mannose; D-Glucose 1-phosphate; CMP-N-acetylneuraminate; UDP-glucuronate; UDP-N-acetyl-D-galactosamine; N-Acetylneuraminate; D-Mannose 6-phosphate; GDP-L-fucose; CDP-glucose; UDP-D-galacturonate; D-Mannose 1-phosphate; N-Acetyl-D-mannosamine; dTDP-4-dehydro-beta-L-rhamnose; dTDP-glucose; UDP-N-acetyl-D-mannosamine; CDP-4-dehydro-6-deoxy-D-glucose; GDP-4-dehydro-6-deoxy-D-mannose; CDP-abequose; UDP-L-iduronate; GDP-6-deoxy-D-talose; GDP-6-deoxy-D-mannose; dTDP-6-deoxy-beta-L-talose; dTDP-L-rhamnose; CDP-3,6-dideoxy-D-glucose; CDP-3,6-dideoxy-D-mannose; UDP-alpha-D-galactofuranose; dTDP-4-amino-4,6-dideoxy-D-glucose; CDP-4-dehydro-3,6-dideoxy-D-glucose; dTDP-4-amino-4,6-dideoxy-D-galactose; N-Acetyl-alpha-D-glucosamine 1-phosphate; UDP-N-acetyl-2-amino-2-deoxy-D-glucuronate; UDP-2-acetamido-4-dehydro-2,6-dideoxyglucose; UDP-2-acetamido-4-amino-2,4,6-trideoxy-alpha-D-glucose; dTDP-4-acetamido-4,6-dideoxy-D-glucose; UDP-N-acetyl-D-mannosaminouronate; dTDP-D-fucose; dTDP-4-oxo-6-deoxy-D-glucose; dTDP-3-oxo-6-deoxy-D-glucose; dTDP-3-amino-3,6-dideoxy-D-glucose; UDP-N-acetyl-D-galactosaminuronic acid; CDP-4-dehydro-3,6-dideoxy-D-glucose epimer; CDP-ascarylose; UDP-2,3-diacetamido-2,3-dideoxy-alpha-D-glucuronate; UDP-2,3-diacetamido-2,3-dideoxy-alpha-D-mannuronate; UDP-2-acetamido-2,6-dideoxy-beta-L-arabino-hexos-4-ulose; dTDP-3-amino-3,6-dideoxy-alpha-D-galactopyranose; dTDP-3-dehydro-6-deoxy-alpha-D-galactopyranose; UDP-4-amino-4,6-dideoxy-N-acetyl-beta-L-altrosamine; UDP-2,4-bis(acetamido)-2,4,6-trideoxy-beta-L-altropyranose; 2,4-Bis(acetamido)-2,4,6-trideoxy-beta-L-altropyranose; Pseudaminic acid; CMP-pseudaminic acid; dTDP-3-acetamido-3,6-dideoxy-alpha-D-galactopyranose; UDP-2-acetamido-3-amino-2,3-dideoxy-alpha-D-glucuronate; UDP-2-acetamido-2-deoxy-alpha-D-ribo-hex-3-uluronate; dTDP-4-acetamido-4,6-dideoxy-alpha-D-galactose; GDP-4-dehydro-3,6-dideoxy-alpha-D-mannose; GDP-beta-L-colitose; GDP-4-amino-4,6-dideoxy-alpha-D-mannose; GDP-4-acetamido-4,6-dideoxy-alpha-D-mannose; dTDP-alpha-D-fucofuranose; UDP-2-acetamido-2,6-dideoxy-beta-L-talose; UDP-2-acetamido-2,6-dideoxy-beta-L-lyxo-4-hexulose; UDP-N-acetyl-beta-L-fucosamine; UDP-2-acetamido-2-deoxy-alpha-D-galacturonamide; UDP-2,3-dideoxy-2-acetamido-3-acetamidino-alpha-D-mannuronic acid; UDP-2-acetamido-4-(D-alanylamino)-2,4,6-trideoxy-alpha-D-glucopyranose; UDP-2-acetamido-4-(D-alanylamino)-2,4,6-trideoxy-alpha-D-mannopyranose; 2-Acetamido-4-(D-alanylamino)-2,4,6-trideoxy-D-mannopyranose; 5-N-Acetyl-7-N-(D-alanyl)-legionaminic acid; CMP-5-N-acetyl-7-N-(D-alanyl)-legionaminic acid; UDP-2,4-diacetamido-2,4,6-trideoxy-beta-L-idose; UDP-2,4-diacetamido-2,4,6-trideoxy-beta-L-gulose; 2,4-Diacetamido-2,4,6-trideoxy-beta-L-gulose; 5,7-Diacetamido-3,5,7,9-tetradeoxy-L-glycero-D-galacto-non-2-ulosonic acid; CMP-5,7-diacetamido-3,5,7,9-tetradeoxy-L-glycero-D-galacto-non-2-ulosonic acid; dTDP-3-acetamido-3,6-dideoxy-alpha-D-glucose; UDP-2-acetamido-2,6-dideoxy-beta-L-mannose; UDP-2-acetamido-2,6-dideoxy-beta-L-glucose; UDP-2-acetamido-2,6-dideoxy-alpha-D-galactose; UDP-2-acetamido-2,6-dideoxy-alpha-D-glucose; UDP-2,6-dideoxy-2-acetamidino-beta-L-galactose; UDP-4-amino-4,6-dideoxy-N-acetyl-beta-L-idosamine; GDP-N-formyl-alpha-D-perosamine; UDP-2-acetamido-4-amino-2,4,6-trideoxy-D-galactose; UDP-2-acetamido-2-deoxy-L-altruronic acid

[Modules complete in this genome]
CMP-KDO biosynthesis, ribulose-5P => CMP-KDO (M00063)
dTDP-L-Rha biosynthesis, Glc-1P => dTDP-L-Rha (M00793)
GDP-6-deoxy-Tal biosynthesis, GDP-Man => GDP-6-deoxy-Tal (M01019)

[Related pathways]
Amino sugar and nucleotide sugar metabolism
